# RNA processing > organelle machinery > RNA modification > C-to-U RNA editing > PPR-type RNA editing factor activities > RNA editing factor (MEF1)

Organism: Magnolia biondii
Source: MapMan bin assignment (PLAZA 5.0)

Genes assigned to this bin (1):
- MBI04_g17073_MAGBIO

Identifier: 16.11.3.3.4.3
Parent bin: RNA processing > organelle machinery > RNA modification > C-to-U RNA editing > PPR-type RNA editing factor activities
